A KEGG organism pathway
Organism: Acetobacter sp. JWB (Prokaryotes > Bacteria > Alphaproteobacteria > Acetobacter)
Derived from the reference map by orthology, which does not show that the pathway is active here.

Reaction sequence 1
1) UDP => dUDP. dUDP + Thioredoxin disulfide + H2O <=> Thioredoxin + UDP (R02018, EC 1.17.4.1). Catalysed by ribonucleoside-diphosphate reductase alpha chain: DS739_01285, DS739_05545; ribonucleoside-diphosphate reductase beta chain: DS739_05550.
2) dUDP <=> dUTP. ATP + dUDP <=> ADP + dUTP (R02331, EC 2.7.4.6). Catalysed by nucleoside-diphosphate kinase: DS739_09985.
3) dUTP => dUMP. dUTP + H2O <=> dUMP + Diphosphate (R02100, EC 3.6.1.23). Catalysed by dUTP diphosphatase: DS739_06420.
4) dUMP => dTMP. 5,10-Methylenetetrahydrofolate + dUMP + NADPH + H+ <=> Tetrahydrofolate + dTMP + NADP+ (R06613, EC 2.1.1.148). Catalysed by thymidylate synthase (FAD): DS739_12120.
5) dTMP => dTDP. ATP + dTMP <=> ADP + dTDP (R02094, EC 2.7.4.9). Catalysed by dTMP kinase: tmk (DS739_05970).
6) dTDP <=> dTTP. ATP + dTDP <=> ADP + dTTP (R02093, EC 2.7.4.6). Catalysed by nucleoside-diphosphate kinase: DS739_09985.

Reaction sequence 2
1) UMP <=> UDP. ATP + UMP <=> ADP + UDP (R00158, EC 2.7.4.22). Catalysed by uridylate kinase: DS739_03465.
2) UDP <=> UTP. ATP + UDP <=> ADP + UTP (R00156, EC 2.7.4.6). Catalysed by nucleoside-diphosphate kinase: DS739_09985.
3) UTP => CTP. ATP + UTP + Ammonia <=> ADP + Orthophosphate + CTP (R00571, EC 6.3.4.2). Catalysed by CTP synthase: DS739_06370. Alternatively: ATP + UTP + L-Glutamine + H2O <=> ADP + Orthophosphate + CTP + L-Glutamate (R00573, EC 6.3.4.2). Catalysed by CTP synthase: DS739_06370.
4) CTP <=> CDP. ATP + CDP <=> ADP + CTP (R00570, EC 2.7.4.6). Catalysed by nucleoside-diphosphate kinase: DS739_09985.

Reaction sequence 3
1) ADP => dADP. dADP + Thioredoxin disulfide + H2O <=> Thioredoxin + ADP (R02017, EC 1.17.4.1). Catalysed by ribonucleoside-diphosphate reductase alpha chain: DS739_01285, DS739_05545; ribonucleoside-diphosphate reductase beta chain: DS739_05550.
2) dADP => dATP. ATP + dADP <=> ADP + dATP (R01137, EC 2.7.4.6). Catalysed by nucleoside-diphosphate kinase: DS739_09985.
3) New starting compound: GDP => dGDP. dGDP + Thioredoxin disulfide + H2O <=> GDP + Thioredoxin (R02019, EC 1.17.4.1). Catalysed by ribonucleoside-diphosphate reductase alpha chain: DS739_01285, DS739_05545; ribonucleoside-diphosphate reductase beta chain: DS739_05550.
4) dGDP => dGTP. ATP + dGDP <=> ADP + dGTP (R01857, EC 2.7.4.6). Catalysed by nucleoside-diphosphate kinase: DS739_09985.
5) New starting compound: CDP => dCDP. dCDP + Thioredoxin disulfide + H2O <=> Thioredoxin + CDP (R02024, EC 1.17.4.1). Catalysed by ribonucleoside-diphosphate reductase alpha chain: DS739_01285, DS739_05545; ribonucleoside-diphosphate reductase beta chain: DS739_05550.
6) dCDP <=> dCTP. ATP + dCDP <=> ADP + dCTP (R02326, EC 2.7.4.6). Catalysed by nucleoside-diphosphate kinase: DS739_09985.
7) New starting compound: UDP => dUDP. Reaction R02018 (DS739_01285, DS739_05545, DS739_05550), as in step 1 of reaction sequence 1.
8) dUDP <=> dUTP. Reaction R02331 (DS739_09985), as in step 2 of reaction sequence 1.

Reaction sequence 4
1) L-Glutamine => Carbamoyl phosphate. 2 ATP + L-Glutamine + HCO3- + H2O <=> 2 ADP + Orthophosphate + L-Glutamate + Carbamoyl phosphate (R00575, EC 6.3.5.5). Catalysed by carbamoyl-phosphate synthase large subunit: DS739_05175; carbamoyl-phosphate synthase small subunit: DS739_05180.
2) Carbamoyl phosphate => N-Carbamoyl-L-aspartate. Carbamoyl phosphate + L-Aspartate <=> Orthophosphate + N-Carbamoyl-L-aspartate (R01397, EC 2.1.3.2). Catalysed by aspartate carbamoyltransferase catalytic subunit: DS739_03995.
3) N-Carbamoyl-L-aspartate <=> (S)-Dihydroorotate. (S)-Dihydroorotate + H2O <=> N-Carbamoyl-L-aspartate (R01993, EC 3.5.2.3). Catalysed by dihydroorotase: DS739_00605, DS739_03990.
4) (S)-Dihydroorotate <=> Orotate. (S)-Dihydroorotate + Fumarate <=> Orotate + Succinate (R01867, EC 1.3.98.1). Catalysed by dihydroorotate dehydrogenase (fumarate): DS739_07630. Alternatively: (S)-Dihydroorotate + Quinone <=> Orotate + Hydroquinone (R01868, EC 1.3.5.2). Catalysed by dihydroorotate dehydrogenase: DS739_01400.
5) Orotate + 5-Phospho-alpha-D-ribose 1-diphosphate <=> Orotidine 5'-phosphate. Orotidine 5'-phosphate + Diphosphate <=> Orotate + 5-Phospho-alpha-D-ribose 1-diphosphate (R01870, EC 2.4.2.10). Catalysed by orotate phosphoribosyltransferase: DS739_05570.
6) Orotidine 5'-phosphate => UMP. Orotidine 5'-phosphate <=> UMP + CO2 (R00965, EC 4.1.1.23). Catalysed by orotidine-5'-phosphate decarboxylase: DS739_10605.

Further reactions
- Uracil => (Z)-3-Ureidoacrylate peracid. Uracil + Reduced FMN + Oxygen <=> (Z)-3-Ureidoacrylate peracid + FMN (R09936, EC 1.14.99.46). Catalysed by flavin reductase: DS739_11085.
- 3-Oxopropanoate => 3-Hydroxypropanoate. 3-Hydroxypropanoate + NADP+ <=> 3-Oxopropanoate + NADPH + H+ (R09289, EC 1.1.1.-). Catalysed by 3-hydroxypropanoate dehydrogenase: DS739_00160; 3-hydroxy acid dehydrogenase / malonic semialdehyde reductase: DS739_02855.
- Uracil => UMP. UMP + Diphosphate <=> Uracil + 5-Phospho-alpha-D-ribose 1-diphosphate (R00966, EC 2.4.2.9). Catalysed by uracil phosphoribosyltransferase: DS739_08970.
- dUMP => dUDP. ATP + dUMP <=> ADP + dUDP (R02098, EC 2.7.4.9). Catalysed by dTMP kinase: tmk.
- dTTP => dTMP. dTTP + H2O <=> dTMP + Diphosphate (R11323, EC 3.6.1.9, 3.6.1.-). Catalysed by nucleoside triphosphate diphosphatase: DS739_01755; nucleoside triphosphate pyrophosphatase: DS739_00085, maf (DS739_10135).
- UTP => UMP. UTP + H2O <=> UMP + Diphosphate (R00662, EC 3.6.1.9, 3.6.1.-). Catalysed by nucleoside triphosphate diphosphatase: DS739_01755; nucleoside triphosphate pyrophosphatase: DS739_00085, maf.
- CTP => CMP. CTP + H2O <=> CMP + Diphosphate (R00515, EC 3.6.1.9, 3.6.1.-). Catalysed by nucleoside triphosphate diphosphatase: DS739_01755; nucleoside triphosphate pyrophosphatase: DS739_00085, maf.
- CMP <=> CDP. ATP + CMP <=> ADP + CDP (R00512, EC 2.7.4.25). Catalysed by CMP/dCMP kinase: DS739_00375.
- dCMP <=> dCDP. ATP + dCMP <=> ADP + dCDP (R01665, EC 2.7.4.25). Catalysed by CMP/dCMP kinase: DS739_00375.
- 2'-Deoxy-5-hydroxymethylcytidine-5'-diphosphate => 2'-Deoxy-5-hydroxymethylcytidine-5'-triphosphate. 2'-Deoxy-5-hydroxymethylcytidine-5'-diphosphate + ATP <=> 2'-Deoxy-5-hydroxymethylcytidine-5'-triphosphate + ADP (R00139, EC 2.7.4.6). Catalysed by nucleoside-diphosphate kinase: DS739_09985.
- dCTP => dUTP. dCTP + H2O <=> dUTP + Ammonia (R02325, EC 3.5.4.13). Catalysed by dCTP deaminase: DS739_02095.
- 2',3'-Cyclic UMP => 3'-UMP. 2',3'-Cyclic UMP + H2O <=> 3'-UMP (R03538, EC 3.1.4.16). Catalysed by 2',3'-cyclic-nucleotide 2'-phosphodiesterase: DS739_01415.
- 2',3'-Cyclic CMP => 3'-CMP. 2',3'-Cyclic CMP + H2O <=> 3'-CMP (R03929, EC 3.1.4.16). Catalysed by 2',3'-cyclic-nucleotide 2'-phosphodiesterase: DS739_01415.

Compounds on the reference map, across all species
UDP; DNA; RNA; CMP; CTP; L-Glutamine; UTP; Urea; beta-Alanine; UMP; Uracil; CDP; 5-Phospho-alpha-D-ribose 1-diphosphate; Carbamoyl phosphate; Thymine; Thymidine; 3-Oxopropanoate; dCMP; Orotate; Uridine; (S)-Dihydroorotate; dTDP; dTMP; dUMP; Cytosine; Malonate; 5,6-Dihydrouracil; N-Carbamoyl-L-aspartate; dCTP; dTTP; dUTP; Cytidine; Deoxyuridine; 2-Deoxy-D-ribose 1-phosphate; dCDP; Barbiturate; Deoxycytidine; 3',5'-Cyclic CMP; 3-Hydroxypropanoate; Orotidine 5'-phosphate; Pseudouridine 5'-phosphate; (R)-3-Amino-2-methylpropanoate; dUDP; 3'-UMP; Carbamate; Pseudouridine; Methylmalonate; 2',3'-Cyclic CMP; 2',3'-Cyclic UMP; 5-Methylcytosine; 3-Ureidopropionate; 5-Hydroxymethyldeoxycytidylate; 5-Methylbarbiturate; 3'-CMP; P1,P4-Bis(5'-uridyl) tetraphosphate; 2'-Deoxy-5-hydroxymethylcytidine-5'-diphosphate; 2'-Deoxy-5-hydroxymethylcytidine-5'-triphosphate; 3-Oxo-3-ureidopropanoate; (Z)-3-Ureidoacrylate peracid; (Z)-3-Peroxyaminoacrylate; Aminoacrylate; Ureidoacrylate; 3-Oxo-3-ureidoisobutyrate; (R)-5,6-Dihydrothymine; (R)-3-Ureidoisobutyrate; 3',5'-Cyclic UMP

This pathway is Pyrimidine metabolism - Acetobacter sp. JWB.
KEGG pathway acet00240
Class: Metabolism > Nucleotide metabolism

Modules complete in this genome
- Pyrimidine ribonucleotide biosynthesis, UMP => UDP/UTP,CDP/CTP (M00052)
- Deoxyribonucleotide biosynthesis, ADP/GDP/CDP/UDP => dATP/dGTP/dCTP/dUTP (M00053)
- Pyrimidine deoxyribonucleotide biosynthesis, UDP => dTTP (M00938)

Related pathways
- Pentose phosphate pathway; Arginine biosynthesis; Alanine, aspartate and glutamate metabolism; Valine, leucine and isoleucine degradation; beta-Alanine metabolism
